Root gravitropism

Organism: Pisum sativum
Source: Plant Reactome R-PSA-9928372; GO: gravitropism (GO:0009630)

Inferred computationally, by protein orthology, from the curated rice pathway; names of forms and residue numbers follow that pathway's proteins.

Parent pathway: Gravitropism under normal or artificial gravity environments
Contains the pathways:
- Starch biosynthesis
- Gravity sensing and statolith sedimentation
- Polar auxin transport
- Root angle formation: elongation and curvature response

Members (sub-pathways included) (59): APX1, PGMP, Psat0s2670g0080, Psat0s3561g0040, Psat0s5170g0040, Psat0s564g0040, Psat1g004760, Psat1g073520, Psat1g135680, Psat1g180640, Psat1g183040, Psat2g004600, Psat2g005160, Psat2g113440, Psat2g158760, Psat3g011120, Psat3g015800, Psat3g063520, Psat3g072880, Psat3g080160, Psat3g091240, Psat3g103640, Psat3g127600, Psat3g195480, Psat4g008040, Psat4g008080, Psat4g014080, Psat4g014160, Psat4g014200, Psat4g189760, Psat5g006360, Psat5g016480, Psat5g050480, Psat5g067840, Psat5g076760, Psat5g110720, Psat5g112920, Psat5g160680, Psat5g173680, Psat5g194400, Psat5g224160, Psat6g049640, Psat6g118960, Psat6g151240, Psat6g157640, Psat6g172720, Psat6g183400, Psat6g220320, Psat7g010400, Psat7g021920, Psat7g029200, Psat7g065320, Psat7g092080, Psat7g128920, Psat7g184120, Psat7g184160, Psat7g191600, SBEI, SODCC
Oryza sativa Japonica Group genes: CPK13, CPK5, RBOHE, RBOHF